Pathway: Glycine, serine and threonine metabolism - Pseudomonas agarici
KEGG pathway pagb00260
Organism: Pseudomonas agarici (Prokaryotes > Bacteria > other Gammaproteobacteria > Pseudomonas)
Projected from a reference pathway through KEGG orthologs, so not all of it need apply to this organism.
Only part of this genome's gene assignments is listed here.
Class: Metabolism > Amino acid metabolism

Serine is derived from 3-phospho-D-glycerate, an intermediate of glycolysis, and glycine is derived from serine. Threonine is an essential amino acid, which animals cannot synthesize. In bacteria and plants, threonine is derived from aspartate.

Reactions
  L-Aspartate => 4-Phospho-L-aspartate. ATP + L-Aspartate <=> ADP + 4-Phospho-L-aspartate (R00480, EC 2.7.2.4). Catalysed by aspartate kinase: AWM79_09230.
  Glycine <=> L-Serine. 5,10-Methylenetetrahydrofolate + Glycine + H2O <=> Tetrahydrofolate + L-Serine (R00945, EC 2.1.2.1). Catalysed by glycine hydroxymethyltransferase: glyA (AWM79_00445), glyA (AWM79_22530).
  Dihydrolipoylprotein => Lipoylprotein. Dihydrolipoylprotein + NAD+ <=> Lipoylprotein + NADH + H+ (R03815, EC 1.8.1.4). Catalysed by dihydrolipoyl dehydrogenase: AWM79_14615.
  L-Serine => Phosphatidylserine. CDP-diacylglycerol + L-Serine <=> CMP + Phosphatidylserine (R01800, EC 2.7.8.8). Catalysed by CDP-diacylglycerol---serine O-phosphatidyltransferase: pssA (AWM79_05465).
  L-Serine => L-Tryptophan. L-Serine + Indoleglycerol phosphate <=> L-Tryptophan + D-Glyceraldehyde 3-phosphate + H2O (R02722, EC 4.2.1.20). Catalysed by tryptophan synthase alpha chain: trpA (AWM79_13325).
  D-Glycerate => 2-Phospho-D-glycerate. D-Glycerate + ATP <=> 2-Phospho-D-glycerate + ADP (R08572, EC 2.7.1.165). Catalysed by glycerate 2-kinase: AWM79_05435.

Modules complete in this genome
  Betaine degradation, bacteria, betaine => pyruvate (M00975)
